A KEGG organism pathway
Organism: Acinetobacter bouvetii (Prokaryotes > Bacteria > other Gammaproteobacteria > Acinetobacter)
The steps and any description are KEGG's general ones. This genome's genes are matched to them by orthology.

[Interactions and regulation (reference wiring, genes placed by orthology)]
* iscS activates rhdA.
* iscS activates sirA/ACBO_12450 [tusA].
* sirA/ACBO_12450 [tusA] activates tusD.
* tusD activates tusE.
* tusE activates trmU by binding.
* iscS activates moeB.

[Genes]
* iscS (ACBO_14320): cysteine desulfurase IscS [K04487; EC 2.8.1.7]
* rhdA (ACBO_30220): sulfurtransferase [K01011; EC 2.8.1.1, 2.8.1.2]
* ACBO_12450: hypothetical protein [K04085; EC 2.8.1.-]
* sirA (ACBO_28060): hypothetical protein [K04085; EC 2.8.1.-]
* tusD (ACBO_17130): sulfurtransferase TusD [K07235; EC 2.8.1.-]
* tusE (ACBO_17160): sulfurtransferase [K11179; EC 2.8.1.-]
* trmU (ACBO_19950): tRNA-specific 2-thiouridylase MnmA [K00566; EC 2.8.1.13]
* moaE (ACBO_15710): molybdenum cofactor biosynthesis protein MoaE [K03635; EC 2.8.1.12]
* moaA (ACBO_15690): cyclic pyranopterin monophosphate synthase [K03639; EC 4.1.99.22]
* moeB (ACBO_18470): molybdopterin biosynthesis protein [K21029; EC 2.7.7.80]
* moaCB (ACBO_15720): bifunctional molybdenum cofactor biosynthesis protein MoaC/MoaB [K03637; EC 4.6.1.17]
* thiS (ACBO_12420): thiamine biosynthesis protein ThiS [K03154]

The pathway described above: Sulfur relay system - Acinetobacter bouvetii
KEGG pathway abou04122
Class: Genetic Information Processing > Folding, sorting and degradation
